MapMan bin: PS > lightreaction > ATP synthase > gamma chain;PS > lightreaction
Species: Chlamydomonas reinhardtii
Database: MapMan bin assignment (MapMan 3, JGI v5.5)
Parent bin: PS > lightreaction > ATP synthase > gamma chain;PS
Child terms with annotated genes: PS > lightreaction > ATP synthase > gamma chain;PS > lightreaction > ATP synthase (1)

PS > lightreaction > ATP synthase > gamma chain;PS > lightreaction > ATP synthase (1):
CHLRE_06g259900v5
